EMBL GEMs Chryseobacterium soli DSM 19298: Glycerophospholipid metabolism
Organism: Chryseobacterium soli DSM 19298
88 reactions and 14 genes.
The model file names no subsystems; reactions are grouped by the subsystem or pathway that their identifiers have in BiGG, VMH, KEGG or MetaCyc, so a group may be only a fragment of its pathway.

1. Diacylglycerol kinase (n-C12:0) (DAGK120)
   1,2-Diacyl-sn-glycerol (didodecanoyl, n-C12:0) + ATP → ADP + H+ + 1,2-didodecanoyl-sn-glycerol 3-phosphate  (cytosol)
   Genes: WP_034711780.1

2. CDP-diacylglycerol synthetase (n-C12:0) (DASYN120), EC 2.7.7.41
   CTP + H+ + 1,2-didodecanoyl-sn-glycerol 3-phosphate → CDP-1,2-didodecanoylglycerol + Diphosphate  (cytosol)
   Genes: WP_034708528.1 or WP_034714250.1 or WP_034715169.1

3. Phosphatidylglycerol synthase (n-C12:0) (PGSA120), EC 2.7.8.5
   CDP-1,2-didodecanoylglycerol + Glycerol 3-phosphate → CMP + H+ + Phosphatidylglycerophosphate (didodecanoyl, n-C12:0)  (cytosol)

4. Phosphatidylserine syntase (n-C12:0) (PSSA120), EC 2.7.8.8
   CDP-1,2-didodecanoylglycerol + L-Serine → CMP + H+ + Phosphatidylserine (didodecanoyl, n-C12:0)  (cytosol)
   Genes: WP_034709934.1

5. Phosphatidylserine decarboxylase (n-C12:0) (PSD120), EC 4.1.1.65
   H+ + Phosphatidylserine (didodecanoyl, n-C12:0) → CO2 + Phosphatidylethanolamine (didodecanoyl, n-C12:0)  (cytosol)
   Genes: WP_034708526.1

6. Diacylglycerol kinase (n-C14:0) (DAGK140)
   1,2-Diacyl-sn-glycerol (ditetradecanoyl, n-C14:0) + ATP → ADP + H+ + 1,2-ditetradecanoyl-sn-glycerol 3-phosphate  (cytosol)
   Genes: WP_034711780.1

7. CDP-diacylglycerol synthetase (n-C14:0) (DASYN140), EC 2.7.7.41
   CTP + H+ + 1,2-ditetradecanoyl-sn-glycerol 3-phosphate → CDP-1,2-ditetradecanoylglycerol + Diphosphate  (cytosol)
   Genes: WP_034708528.1 or WP_034714250.1 or WP_034715169.1

8. Phosphatidylglycerol synthase (n-C14:0) (PGSA140)
   CDP-1,2-ditetradecanoylglycerol + Glycerol 3-phosphate → CMP + H+ + Phosphatidylglycerophosphate (ditetradecanoyl, n-C14:0)  (cytosol)

9. Phosphatidylglycerol phosphate phosphatase (n-C14:0) (PGPP140)
   H2O + Phosphatidylglycerophosphate (ditetradecanoyl, n-C14:0) → Phosphatidylglycerol (ditetradecanoyl, n-C14:0) + Phosphate  (cytosol)

10. Phosphatidylserine syntase (n-C14:0) (PSSA140)
   CDP-1,2-ditetradecanoylglycerol + L-Serine → CMP + H+ + Phosphatidylserine (ditetradecanoyl, n-C14:0)  (cytosol)
   Genes: WP_034709934.1

11. Phosphatidylserine decarboxylase (n-C14:0) (PSD140)
   H+ + Phosphatidylserine (ditetradecanoyl, n-C14:0) → CO2 + Phosphatidylethanolamine (ditetradecanoyl, n-C14:0)  (cytosol)
   Genes: WP_034708526.1

12. Diacylglycerol kinase (n-C14:1) (DAGK141)
   1,2-Diacyl-sn-glycerol (ditetradec-7-enoyl, n-C14:1) + ATP → ADP + H+ + 1,2-ditetradec-7-enoyl-sn-glycerol 3-phosphate  (cytosol)
   Genes: WP_034711780.1

13. CDP-diacylglycerol synthetase (n-C14:1) (DASYN141), EC 2.7.7.41
   CTP + H+ + 1,2-ditetradec-7-enoyl-sn-glycerol 3-phosphate → CDP-1,2-ditetradec-7-enoylglycerol + Diphosphate  (cytosol)
   Genes: WP_034708528.1 or WP_034715169.1

14. Phosphatidylserine syntase (n-C14:1) (PSSA141)
   CDP-1,2-ditetradec-7-enoylglycerol + L-Serine → CMP + H+ + Phosphatidylserine (ditetradec-7-enoyl, n-C14:1)  (cytosol)
   Genes: WP_034709934.1

15. Phosphatidylserine decarboxylase (n-C14:1) (PSD141)
   H+ + Phosphatidylserine (ditetradec-7-enoyl, n-C14:1) → CO2 + Phosphatidylethanolamine (ditetradec-7-enoyl, n-C14:1)  (cytosol)
   Genes: WP_034708526.1

16. Diacylglycerol kinase (n-C16:1) (DAGK161)
   1,2-Diacyl-sn-glycerol (dihexadec-9-enoyl, n-C16:1) + ATP → ADP + H+ + 1,2-dihexadec-9-enoyl-sn-glycerol 3-phosphate  (cytosol)
   Genes: WP_034711780.1

17. CDP-diacylglycerol synthetase (n-C16:1) (DASYN161), EC 2.7.7.41
   CTP + H+ + 1,2-dihexadec-9-enoyl-sn-glycerol 3-phosphate → CDP-1,2-dihexadec-9-enoylglycerol + Diphosphate  (cytosol)
   Genes: WP_034708528.1 or WP_034714250.1 or WP_034715169.1

18. Phosphatidylglycerol synthase (n-C16:1) (PGSA161), EC 2.7.8.5
   CDP-1,2-dihexadec-9-enoylglycerol + Glycerol 3-phosphate → CMP + H+ + Phosphatidylglycerophosphate (dihexadec-9-enoyl, n-C16:1)  (cytosol)

19. Phosphatidylglycerol phosphate phosphatase (n-C16:1) (PGPP161), EC 3.1.3.27
   H2O + Phosphatidylglycerophosphate (dihexadec-9-enoyl, n-C16:1) → Phosphatidylglycerol (dihexadec-9-enoyl, n-C16:1) + Phosphate  (cytosol)

20. Phosphatidylserine syntase (n-C16:1) (PSSA161), EC 2.7.8.8
   CDP-1,2-dihexadec-9-enoylglycerol + L-Serine → CMP + H+ + Phosphatidylserine (dihexadec-9-enoyl, n-C16:1)  (cytosol)
   Genes: WP_034709934.1

21. Phosphatidylserine decarboxylase (n-C16:1) (PSD161), EC 4.1.1.65
   H+ + Phosphatidylserine (dihexadec-9-enoyl, n-C16:1) → CO2 + Phosphatidylethanolamine (dihexadec-9enoyl, n-C16:1)  (cytosol)
   Genes: WP_034708526.1

22. Diacylglycerol kinase (n-C18:0) (DAGK180)
   1,2-Diacyl-sn-glycerol (dioctadecanoyl, n-C18:0) + ATP → ADP + H+ + 1,2-dioctadecanoyl-sn-glycerol 3-phosphate  (cytosol)
   Genes: WP_034711780.1

23. CDP-diacylglycerol synthetase (n-C18:0) (DASYN180), EC 2.7.7.41
   CTP + H+ + 1,2-dioctadecanoyl-sn-glycerol 3-phosphate → CDP-1,2-dioctadecanoylglycerol + Diphosphate  (cytosol)
   Genes: WP_034708528.1 or WP_034714250.1 or WP_034715169.1

24. Phosphatidylglycerol synthase (n-C18:0) (PGSA180), EC 2.7.8.5
   CDP-1,2-dioctadecanoylglycerol + Glycerol 3-phosphate → CMP + H+ + Phosphatidylglycerophosphate (dioctadecanoyl, n-C18:0)  (cytosol)

25. Phosphatidylglycerol phosphate phosphatase (n-C18:0) (PGPP180), EC 3.1.3.27
   H2O + Phosphatidylglycerophosphate (dioctadecanoyl, n-C18:0) → Phosphatidylglycerol (dioctadecanoyl, n-C18:0) + Phosphate  (cytosol)

26. Phosphatidylserine syntase (n-C18:0) (PSSA180), EC 2.7.8.8
   CDP-1,2-dioctadecanoylglycerol + L-Serine → CMP + H+ + Phosphatidylserine (dioctadecanoyl, n-C18:0)  (cytosol)
   Genes: WP_034709934.1

27. Phosphatidylserine decarboxylase (n-C18:0) (PSD180), EC 4.1.1.65
   H+ + Phosphatidylserine (dioctadecanoyl, n-C18:0) → CO2 + Phosphatidylethanolamine (dioctadecanoyl, n-C18:0)  (cytosol)
   Genes: WP_034708526.1

28. Diacylglycerol kinase (n-C18:1) (DAGK181)
   1,2-Diacyl-sn-glycerol (dioctadec-11-enoyl, n-C18:1) + ATP → ADP + H+ + 1,2-dioctadec-11-enoyl-sn-glycerol 3-phosphate  (cytosol)
   Genes: WP_034711780.1

29. CDP-diacylglycerol synthetase (n-C18:1) (DASYN181), EC 2.7.7.41
   CTP + H+ + 1,2-dioctadec-11-enoyl-sn-glycerol 3-phosphate → CDP-1,2-dioctadec-11-enoylglycerol + Diphosphate  (cytosol)
   Genes: WP_034708528.1 or WP_034714250.1 or WP_034715169.1

30. Phosphatidylglycerol synthase (n-C18:1) (PGSA181), EC 2.7.8.5
   CDP-1,2-dioctadec-11-enoylglycerol + Glycerol 3-phosphate → CMP + H+ + Phosphatidylglycerophosphate (dioctadec-11-enoyl, n-C18:1)  (cytosol)

31. Phosphatidylglycerol phosphate phosphatase (n-C18:1) (PGPP181), EC 3.1.3.27
   H2O + Phosphatidylglycerophosphate (dioctadec-11-enoyl, n-C18:1) → Phosphatidylglycerol (dioctadec-11-enoyl, n-C18:1) + Phosphate  (cytosol)

32. Phosphatidylserine syntase (n-C18:1) (PSSA181), EC 2.7.8.8
   CDP-1,2-dioctadec-11-enoylglycerol + L-Serine → CMP + H+ + Phosphatidylserine (dioctadec-11-enoyl, n-C18:1)  (cytosol)
   Genes: WP_034709934.1

33. Phosphatidylserine decarboxylase (n-C18:1) (PSD181), EC 4.1.1.65
   H+ + Phosphatidylserine (dioctadec-11-enoyl, n-C18:1) → CO2 + Phosphatidylethanolamine (dioctadec-11-enoyl, n-C18:1)  (cytosol)
   Genes: WP_034708526.1

34. Lysophospholipase L2 (2-acylglycerophosphoethanolamine, n-C12:0) (LPLIPAL2E120)
   2-Acyl-sn-glycero-3-phosphoethanolamine (n-C12:0) + H2O → Dodecanoate (n-C12:0) + Sn-Glycero-3-phosphoethanolamine + H+  (cytosol)
   Genes: WP_034714135.1

35. 2-acyl-glycerophospho-glycerol acyltransferase (n-C12:0) (2AGPGAT120)
   2-Acyl-sn-glycero-3-phosphoglycerol (n-C12:0) + ATP + Dodecanoate (n-C12:0) → AMP + Phosphatidylglycerol (didodecanoyl, n-C12:0) + Diphosphate  (cytosol)

36. Glycerophosphodiester phosphodiesterase (Glycerophosphoethanolamine) (GPDDA2), EC 3.1.4.46
   Sn-Glycero-3-phosphoethanolamine + H2O → Ethanolamine + Glycerol 3-phosphate + H+  (cytosol)
   Genes: WP_034710627.1

37. Glycerol-3-phosphate acyltransferase (C12:0) (G3PAT120), EC 2.3.1.15
   Dodecanoyl-ACP (n-C12:0ACP) + Glycerol 3-phosphate → 1-dodecanoyl-sn-glycerol 3-phosphate + Acyl carrier protein  (cytosol)

38. 1-tetradecanoyl-sn-glycerol 3-phosphate O-acyltransferase (n-C12:0) (AGPAT120), EC 2.3.1.51
   1-dodecanoyl-sn-glycerol 3-phosphate + Dodecanoyl-ACP (n-C12:0ACP) → Acyl carrier protein + 1,2-didodecanoyl-sn-glycerol 3-phosphate  (cytosol)

39. Glycerol-3-phosphate acyltransferase (C14:0) (G3PAT140), EC 2.3.1.15
   Glycerol 3-phosphate + Myristoyl-ACP (n-C14:0ACP) → 1-tetradecanoyl-sn-glycerol 3-phosphate + Acyl carrier protein  (cytosol)

40. 1-tetradecanoyl-sn-glycerol 3-phosphate O-acyltransferase (n-C14:0) (AGPAT140), EC 2.3.1.51
   1-tetradecanoyl-sn-glycerol 3-phosphate + Myristoyl-ACP (n-C14:0ACP) → Acyl carrier protein + 1,2-ditetradecanoyl-sn-glycerol 3-phosphate  (cytosol)

41. Glycerol-3-phosphate acyltransferase (C14:1) (G3PAT141), EC 2.3.1.15
   Glycerol 3-phosphate + Cis-tetradec-7-enoyl-[acyl-carrier protein] (n-C14:1) → 1-tetradec-7-enoyl-sn-glycerol 3-phosphate + Acyl carrier protein  (cytosol)

42. 1-tetradec-7-enoyl-sn-glycerol 3-phosphate O-acyltransferase (n-C14:1) (AGPAT141), EC 2.3.1.51
   1-tetradec-7-enoyl-sn-glycerol 3-phosphate + Cis-tetradec-7-enoyl-[acyl-carrier protein] (n-C14:1) → Acyl carrier protein + 1,2-ditetradec-7-enoyl-sn-glycerol 3-phosphate  (cytosol)

43. Glycerol-3-phosphate acyltransferase (C16:0) (G3PAT160), EC 2.3.1.15
   Glycerol 3-phosphate + Palmitoyl-ACP (n-C16:0ACP) → 1-hexadecanoyl-sn-glycerol 3-phosphate + Acyl carrier protein  (cytosol)

44. 1-hexadecanoyl-sn-glycerol 3-phosphate O-acyltransferase (n-C16:0) (AGPAT160), EC 2.3.1.51
   1-hexadecanoyl-sn-glycerol 3-phosphate + Palmitoyl-ACP (n-C16:0ACP) → Acyl carrier protein + 1,2-dihexadecanoyl-sn-glycerol 3-phosphate  (cytosol)
   Genes: WP_034710215.1 or WP_084681440.1

45. CDP-diacylglycerol synthetase (n-C16:0) (DASYN160), EC 2.7.7.41
   CTP + H+ + 1,2-dihexadecanoyl-sn-glycerol 3-phosphate → CDP-1,2-dihexadecanoylglycerol + Diphosphate  (cytosol)
   Genes: WP_034708528.1 or WP_034714250.1 or WP_034715169.1

46. Phosphatidylglycerol synthase (n-C16:0) (PGSA160), EC 2.7.8.5
   CDP-1,2-dihexadecanoylglycerol + Glycerol 3-phosphate → CMP + H+ + Phosphatidylglycerophosphate (dihexadecanoyl, n-C16:0)  (cytosol)

47. Phosphatidylglycerol phosphate phosphatase (n-C16:0) (PGPP160), EC 3.1.3.27
   H2O + Phosphatidylglycerophosphate (dihexadecanoyl, n-C16:0) → Phosphatidylglycerol (dihexadecanoyl, n-C16:0) + Phosphate  (cytosol)

48. Phosphatidylserine syntase (n-C16:0) (PSSA160), EC 2.7.8.8
   CDP-1,2-dihexadecanoylglycerol + L-Serine → CMP + H+ + Phosphatidylserine (dihexadecanoyl, n-C16:0)  (cytosol)
   Genes: WP_034709934.1

49. Phosphatidylserine decarboxylase (n-C16:0) (PSD160), EC 4.1.1.65
   H+ + Phosphatidylserine (dihexadecanoyl, n-C16:0) → CO2 + Phosphatidylethanolamine (dihexadecanoyl, n-C16:0)  (cytosol)
   Genes: WP_034708526.1

50. Phosphatidate phosphatase (n-C16:0) (PAPA160), EC 3.1.3.4
   H2O + 1,2-dihexadecanoyl-sn-glycerol 3-phosphate → 1,2-Diacyl-sn-glycerol (dihexadecanoyl, n-C16:0) + Phosphate  (cytosol)
   Genes: WP_034715410.1

51. Diacylglycerol kinase (n-C16:0) (DAGK160), EC 2.7.1.107
   1,2-Diacyl-sn-glycerol (dihexadecanoyl, n-C16:0) + ATP → ADP + H+ + 1,2-dihexadecanoyl-sn-glycerol 3-phosphate  (cytosol)
   Genes: WP_034711780.1

52. Glycerol-3-phosphate acyltransferase (C16:1) (G3PAT161), EC 2.3.1.15
   Glycerol 3-phosphate + Cis-hexadec-9-enoyl-[acyl-carrier protein] (n-C16:1) → 1-hexadec-9-enoyl-sn-glycerol 3-phosphate + Acyl carrier protein  (cytosol)

53. 1-hexadec-7-enoyl-sn-glycerol 3-phosphate O-acyltransferase (n-C16:1) (AGPAT161), EC 2.3.1.51
   1-hexadec-9-enoyl-sn-glycerol 3-phosphate + Cis-hexadec-9-enoyl-[acyl-carrier protein] (n-C16:1) → Acyl carrier protein + 1,2-dihexadec-9-enoyl-sn-glycerol 3-phosphate  (cytosol)

54. Glycerol-3-phosphate acyltransferase (C18:0) (G3PAT180), EC 2.3.1.15
   Glycerol 3-phosphate + Octadecanoyl-ACP (n-C18:0ACP) → 1-octadecanoyl-sn-glycerol 3-phosphate + Acyl carrier protein  (cytosol)

55. 1-octadecanoyl-sn-glycerol 3-phosphate O-acyltransferase (n-C18:0) (AGPAT180), EC 2.3.1.51
   1-octadecanoyl-sn-glycerol 3-phosphate + Octadecanoyl-ACP (n-C18:0ACP) → Acyl carrier protein + 1,2-dioctadecanoyl-sn-glycerol 3-phosphate  (cytosol)

56. Glycerol-3-phosphate acyltransferase (C18:1) (G3PAT181), EC 2.3.1.15
   Glycerol 3-phosphate + Cis-octadec-11-enoyl-[acyl-carrier protein] (n-C18:1) → 1-octadec-11-enoyl-sn-glycerol 3-phosphate + Acyl carrier protein  (cytosol)

57. 1-octadec-7-enoyl-sn-glycerol 3-phosphate O-acyltransferase (n-C18:1) (AGPAT181), EC 2.3.1.51
   1-octadec-11-enoyl-sn-glycerol 3-phosphate + Cis-octadec-11-enoyl-[acyl-carrier protein] (n-C18:1) → Acyl carrier protein + 1,2-dioctadec-11-enoyl-sn-glycerol 3-phosphate  (cytosol)

58. Glycerol-3-phosphate dehydrogenase (NAD) (G3PD1), EC 1.1.1.94
   Glycerol 3-phosphate + Nicotinamide adenine dinucleotide ⇌ Dihydroxyacetone phosphate + H+ + Nicotinamide adenine dinucleotide - reduced  (cytosol)
   Genes: WP_034709053.1 or WP_051882042.1

59. Lysophospholipase L2 (2-acylglycerophosphoethanolamine, n-C14:0) (LPLIPAL2E140)
   2-Acyl-sn-glycero-3-phosphoethanolamine (n-C14:0) + H2O → Sn-Glycero-3-phosphoethanolamine + H+ + Tetradecanoate (n-C14:0)  (cytosol)
   Genes: WP_034714135.1

60. Lysophospholipase L2 (2-acylglycerophosphoethanolamine, n-C14:1) (LPLIPAL2E141)
   2-Acyl-sn-glycero-3-phosphoethanolamine (n-C14:1) + H2O → Sn-Glycero-3-phosphoethanolamine + H+ + Tetradecenoate (n-C14:1)  (cytosol)
   Genes: WP_034714135.1

61. Lysophospholipase L2 (2-acylglycerophosphoethanolamine, n-C16:0) (LPLIPAL2E160), EC 3.1.1.5
   2-Acyl-sn-glycero-3-phosphoethanolamine (n-C16:0) + H2O → Sn-Glycero-3-phosphoethanolamine + H+ + Hexadecanoate (n-C16:0)  (cytosol)
   Genes: WP_034710674.1 or WP_034714135.1

62. Lysophospholipase L2 (2-acylglycerophosphoethanolamine, n-C18:0) (LPLIPAL2E180), EC 3.1.1.5
   2-Acyl-sn-glycero-3-phosphoethanolamine (n-C18:0) + H2O → Sn-Glycero-3-phosphoethanolamine + H+ + Octadecanoate (n-C18:0)  (cytosol)
   Genes: WP_034710674.1 or WP_034714135.1

63. Lysophospholipase L2 (2-acylglycerophosphoglycerol, n-C12:0) (LPLIPAL2G120)
   2-Acyl-sn-glycero-3-phosphoglycerol (n-C12:0) + H2O → Dodecanoate (n-C12:0) + Glycerophosphoglycerol + H+  (cytosol)
   Genes: WP_034714135.1

64. Glycerophosphodiester phosphodiesterase (Glycerophosphoglycerol) (GPDDA4), EC 3.1.4.46
   Glycerophosphoglycerol + H2O → Glycerol + Glycerol 3-phosphate + H+  (cytosol)
   Genes: WP_034710627.1

65. Lysophospholipase L2 (2-acylglycerophosphoglycerol, n-C14:0) (LPLIPAL2G140)
   2-Acyl-sn-glycero-3-phosphoglycerol (n-C14:0) + H2O → Glycerophosphoglycerol + H+ + Tetradecanoate (n-C14:0)  (cytosol)
   Genes: WP_034714135.1

66. Lysophospholipase L2 (2-acylglycerophosphoglycerol, n-C16:0) (LPLIPAL2G160)
   2-Acyl-sn-glycero-3-phosphoglycerol (n-C16:0) + H2O → Glycerophosphoglycerol + H+ + Hexadecanoate (n-C16:0)  (cytosol)
   Genes: WP_034714135.1

67. Lysophospholipase L2 (2-acylglycerophosphoglycerol, n-C16:1) (LPLIPAL2G161)
   2-Acyl-sn-glycero-3-phosphoglycerol (n-C16:1) + H2O → Glycerophosphoglycerol + H+ + Hexadecenoate (n-C16:1)  (cytosol)
   Genes: WP_034714135.1

68. Lysophospholipase L2 (2-acylglycerophosphoglycerol, n-C18:0) (LPLIPAL2G180)
   2-Acyl-sn-glycero-3-phosphoglycerol (n-C18:0) + H2O → Glycerophosphoglycerol + H+ + Octadecanoate (n-C18:0)  (cytosol)
   Genes: WP_034714135.1

69. Lysophospholipase L2 (2-acylglycerophosphoglycerol, n-C18:1) (LPLIPAL2G181)
   2-Acyl-sn-glycero-3-phosphoglycerol (n-C18:1) + H2O → Glycerophosphoglycerol + H+ + Octadecenoate (n-C18:1)  (cytosol)
   Genes: WP_034714135.1

70. Phosphatidate phosphatase (periplasmic, n-C12:0) (PAPA120pp)
   H2O + 1,2-didodecanoyl-sn-glycerol 3-phosphate → 1,2-Diacyl-sn-glycerol (didodecanoyl, n-C12:0) + Phosphate  (periplasm)

71. Phosphatidate phosphatase (periplasmic, n-C14:0) (PAPA140pp)
   H2O + 1,2-ditetradecanoyl-sn-glycerol 3-phosphate → 1,2-Diacyl-sn-glycerol (ditetradecanoyl, n-C14:0) + Phosphate  (periplasm)

72. Phosphatidate phosphatase (periplasmic, n-C14:1) (PAPA141pp)
   H2O + 1,2-ditetradec-7-enoyl-sn-glycerol 3-phosphate → 1,2-Diacyl-sn-glycerol (ditetradec-7-enoyl, n-C14:1) + Phosphate  (periplasm)

73. Phosphatidate phosphatase (periplasmic, n-C16:0) (PAPA160pp), EC 3.1.3.4
   H2O + 1,2-dihexadecanoyl-sn-glycerol 3-phosphate → 1,2-Diacyl-sn-glycerol (dihexadecanoyl, n-C16:0) + Phosphate  (periplasm)

74. Phosphatidate phosphatase (periplasmic, n-C16:1) (PAPA161pp)
   H2O + 1,2-dihexadec-9-enoyl-sn-glycerol 3-phosphate → 1,2-Diacyl-sn-glycerol (dihexadec-9-enoyl, n-C16:1) + Phosphate  (periplasm)

75. Phosphatidate phosphatase (periplasmic, n-C18:0) (PAPA180pp)
   H2O + 1,2-dioctadecanoyl-sn-glycerol 3-phosphate → 1,2-Diacyl-sn-glycerol (dioctadecanoyl, n-C18:0) + Phosphate  (periplasm)

76. Phosphatidate phosphatase (periplasmic, n-C18:1) (PAPA181pp)
   H2O + 1,2-dioctadec-11-enoyl-sn-glycerol 3-phosphate → 1,2-Diacyl-sn-glycerol (dioctadec-11-enoyl, n-C18:1) + Phosphate  (periplasm)

77. Phosphatidylglycerol phosphate phosphatase (periplasm, n-C14:0) (PGPP120pp), EC 3.1.3.27
   H2O + Phosphatidylglycerophosphate (didodecanoyl, n-C12:0) → Phosphatidylglycerol (didodecanoyl, n-C12:0) + Phosphate  (periplasm)

78. Phospholipase A1 (phosphatidylglycerol, n-C12:0) (periplasm) (PLIPA1G120pp)
   H2O + Phosphatidylglycerol (didodecanoyl, n-C12:0) → 2-Acyl-sn-glycero-3-phosphoglycerol (n-C12:0) + Dodecanoate (n-C12:0) + H+  (periplasm)

79. Phospholipase A1 (phosphatidylethanolamine, n-C12:0) (periplasm) (PLIPA1E120pp)
   H2O + Phosphatidylethanolamine (didodecanoyl, n-C12:0) → 2-Acyl-sn-glycero-3-phosphoethanolamine (n-C12:0) + Dodecanoate (n-C12:0) + H+  (periplasm)

80. Phospholipase A1 (phosphatidylethanolamine, n-C14:0) (periplasm) (PLIPA1E140pp)
   H2O + Phosphatidylethanolamine (ditetradecanoyl, n-C14:0) → 2-Acyl-sn-glycero-3-phosphoethanolamine (n-C14:0) + H+ + Tetradecanoate (n-C14:0)  (periplasm)

81. Phospholipase A1 (phosphatidylethanolamine, n-C14:1) (periplasm) (PLIPA1E141pp)
   H2O + Phosphatidylethanolamine (ditetradec-7-enoyl, n-C14:1) → 2-Acyl-sn-glycero-3-phosphoethanolamine (n-C14:1) + H+ + Tetradecenoate (n-C14:1)  (periplasm)

82. Phospholipase A1 (phosphatidylethanolamine, n-C16:0) (periplasm) (PLIPA1E160pp), EC 3.1.1.32
   H2O + Phosphatidylethanolamine (dihexadecanoyl, n-C16:0) → 2-Acyl-sn-glycero-3-phosphoethanolamine (n-C16:0) + H+ + Hexadecanoate (n-C16:0)  (periplasm)

83. Phospholipase A1 (phosphatidylethanolamine, n-C18:0) (periplasm) (PLIPA1E180pp), EC 3.1.1.32
   H2O + Phosphatidylethanolamine (dioctadecanoyl, n-C18:0) → 2-Acyl-sn-glycero-3-phosphoethanolamine (n-C18:0) + H+ + Octadecanoate (n-C18:0)  (periplasm)

84. Phospholipase A1 (phosphatidylglycerol, n-C14:0) (periplasm) (PLIPA1G140pp)
   H2O + Phosphatidylglycerol (ditetradecanoyl, n-C14:0) → 2-Acyl-sn-glycero-3-phosphoglycerol (n-C14:0) + H+ + Tetradecanoate (n-C14:0)  (periplasm)

85. Phospholipase A1 (phosphatidylglycerol, n-C16:0) (periplasm) (PLIPA1G160pp)
   H2O + Phosphatidylglycerol (dihexadecanoyl, n-C16:0) → 2-Acyl-sn-glycero-3-phosphoglycerol (n-C16:0) + H+ + Hexadecanoate (n-C16:0)  (periplasm)

86. Phospholipase A1 (phosphatidylglycerol, n-C16:1) (periplasm) (PLIPA1G161pp)
   H2O + Phosphatidylglycerol (dihexadec-9-enoyl, n-C16:1) → 2-Acyl-sn-glycero-3-phosphoglycerol (n-C16:1) + H+ + Hexadecenoate (n-C16:1)  (periplasm)

87. Phospholipase A1 (phosphatidylglycerol, n-C18:0) (periplasm) (PLIPA1G180pp)
   H2O + Phosphatidylglycerol (dioctadecanoyl, n-C18:0) → 2-Acyl-sn-glycero-3-phosphoglycerol (n-C18:0) + H+ + Octadecanoate (n-C18:0)  (periplasm)

88. Phospholipase A1 (phosphatidylglycerol, n-C18:1) (periplasm) (PLIPA1G181pp)
   H2O + Phosphatidylglycerol (dioctadec-11-enoyl, n-C18:1) → 2-Acyl-sn-glycero-3-phosphoglycerol (n-C18:1) + H+ + Octadecenoate (n-C18:1)  (periplasm)

Genes: WP_034710215.1, WP_084681440.1, WP_034711780.1, WP_034708528.1, WP_034714250.1, WP_034715169.1, WP_034709053.1, WP_051882042.1, WP_034710627.1, WP_034714135.1, WP_034710674.1, WP_034715410.1, WP_034708526.1, WP_034709934.1